Organism: Salvia bowleyana
Source: MapMan bin assignment (PLAZA 5.0)

Genes assigned to this bin (7):
SalBow1G4427, SalBow1G8253, SalBow2G1954, SalBow5G3157, SalBow5G4820, SalBow5G5319, SalBow6G6148

MapMan bin: Phytohormone action > signalling peptides > NCRP (non-cysteine-rich-peptide) category > GLV/RGF/CLEL-peptide activity > RGF-precursor polypeptide
Identifier: 11.10.1.8.1
Parent bin: Phytohormone action > signalling peptides > NCRP (non-cysteine-rich-peptide) category > GLV/RGF/CLEL-peptide activity
